Spermidine biosynthesis in Candidatus Endolissoclinum faulkneri L2

Class: Amine and polyamine biosynthesis. Proteins placed by automatic annotation (unreviewed entries).

Sub-pathway: spermidine from putrescine
Step 1 of 1: spermidine synthase (EC 2.5.1.16). Genes: speE (A1OE_1167, K7YIB2)
  S-adenosyl 3-(methylsulfanyl)propylamine + putrescine = S-methyl-5'-thioadenosine + spermidine + H(+) [RHEA:12721]
